Pathway: Terpenoid backbone biosynthesis - Hemiscyllium ocellatum (epaulette shark)
KEGG pathway hoc00900
Organism: Hemiscyllium ocellatum (epaulette shark) (Eukaryotes > Animals > other Vertebrates > Cartilaginous fishes)
The steps and any description are KEGG's general ones. This genome's genes are matched to them by orthology.
Class: Metabolism > Metabolism of terpenoids and polyketides

[C5 isoprenoid biosynthesis, mevalonate pathway (module M00095, partly present)]
1. Acetyl-CoA <=> Acetoacetyl-CoA. 2 Acetyl-CoA <=> CoA + Acetoacetyl-CoA (R00238, EC 2.3.1.9). Catalysed by acetyl-CoA C-acetyltransferase: acat1 (132816453), acat2 (132819463).
2. Acetoacetyl-CoA + Acetyl-CoA => (S)-3-Hydroxy-3-methylglutaryl-CoA. (S)-3-Hydroxy-3-methylglutaryl-CoA + CoA <=> Acetyl-CoA + H2O + Acetoacetyl-CoA (R01978, EC 2.3.3.10). Catalysed by hydroxymethylglutaryl-CoA synthase: hmgcs1 (132821713).
3. (S)-3-Hydroxy-3-methylglutaryl-CoA => (R)-Mevalonate. (R)-Mevalonate + CoA + 2 NADP+ <=> (S)-3-Hydroxy-3-methylglutaryl-CoA + 2 NADPH + 2 H+ (R02082, EC 1.1.1.34). Catalysed by hydroxymethylglutaryl-CoA reductase (NADPH): hmgcra (132822683).
4. (R)-Mevalonate => (R)-5-Phosphomevalonate. ATP + (R)-Mevalonate <=> ADP + (R)-5-Phosphomevalonate (R02245, EC 2.7.1.36). Catalysed by mevalonate kinase: mvk (132827056).
5. (R)-5-Phosphomevalonate => (R)-5-Diphosphomevalonate. Reaction R03245. No gene is listed for this step.
6. (R)-5-Diphosphomevalonate => Isopentenyl diphosphate. ATP + (R)-5-Diphosphomevalonate <=> ADP + Orthophosphate + Isopentenyl diphosphate + CO2 (R01121, EC 4.1.1.33). Catalysed by diphosphomevalonate decarboxylase: mvda (132823915).
7. Isopentenyl diphosphate <=> Dimethylallyl diphosphate (R01123, EC 5.3.3.2). Catalysed by isopentenyl-diphosphate Delta-isomerase: idi1 (132815826).

[C10-C20 isoprenoid biosynthesis, bacteria (module M00364, partly present)]
1. Dimethylallyl diphosphate + Isopentenyl diphosphate => Geranyl diphosphate. Dimethylallyl diphosphate + Isopentenyl diphosphate <=> Diphosphate + Geranyl diphosphate (R01658, EC 2.5.1.1). Catalysed by geranylgeranyl diphosphate synthase, type III: ggps1 (132833899).
2. Geranyl diphosphate + Isopentenyl diphosphate => trans,trans-Farnesyl diphosphate. Geranyl diphosphate + Isopentenyl diphosphate <=> Diphosphate + trans,trans-Farnesyl diphosphate (R02003, EC 2.5.1.10). Catalysed by geranylgeranyl diphosphate synthase, type III: ggps1.
3. trans,trans-Farnesyl diphosphate + Isopentenyl diphosphate => Geranylgeranyl diphosphate. trans,trans-Farnesyl diphosphate + Isopentenyl diphosphate <=> Diphosphate + Geranylgeranyl diphosphate (R02061, EC 2.5.1.29). Catalysed by geranylgeranyl diphosphate synthase, type III: ggps1.

[Further reactions]
- trans,trans-Farnesyl diphosphate => ditrans,polycis-Polyprenyl diphosphate. trans,trans-Farnesyl diphosphate + n Isopentenyl diphosphate <=> ditrans,polycis-Polyprenyl diphosphate + n Diphosphate (R05556, EC 2.5.1.87). Catalysed by ditrans,polycis-polyprenyl diphosphate synthase: dhdds (132829848); dehydrodolichyl diphosphate syntase complex subunit NUS1: nus1 (132805840).
- trans,trans-Farnesyl diphosphate => all-trans-Decaprenyl diphosphate. trans,trans-Farnesyl diphosphate + 7 Isopentenyl diphosphate <=> all-trans-Decaprenyl diphosphate + 7 Diphosphate (R09249, EC 2.5.1.91). Catalysed by decaprenyl-diphosphate synthase subunit 1: pdss1 (132815796); decaprenyl-diphosphate synthase subunit 2: pdss2 (132836937).
- trans,trans-Farnesyl diphosphate => S-Farnesyl protein. trans,trans-Farnesyl diphosphate + Protein-cysteine <=> S-Farnesyl protein + Diphosphate (R09844, EC 2.5.1.58). Catalysed by protein farnesyltransferase subunit beta: fntb (132818133); protein farnesyltransferase/geranylgeranyltransferase type-1 subunit alpha: fnta (132833247).
- S-Farnesyl protein => Protein C-terminal S-farnesyl-L-cysteine. S-Farnesyl protein + H2O <=> Protein C-terminal S-farnesyl-L-cysteine + Peptide (R09845, EC 3.4.24.84). Catalysed by STE24 endopeptidase: zmpste24 (132830023); intramembrane prenyl-peptidase: rce1a (132836243).
- Protein C-terminal S-farnesyl-L-cysteine => Protein C-terminal S-farnesyl-L-cysteine methyl ester. S-Adenosyl-L-methionine + Protein C-terminal S-farnesyl-L-cysteine <=> S-Adenosyl-L-homocysteine + Protein C-terminal S-farnesyl-L-cysteine methyl ester (R04496, EC 2.1.1.100). Catalysed by protein-S-isoprenylcysteine O-methyltransferase: rpl22 (132833516).
- Farnesylcysteine => 2-trans,6-trans-Farnesal. Farnesylcysteine + Oxygen + H2O <=> 2-trans,6-trans-Farnesal + L-Cysteine + Hydrogen peroxide (R09562, EC 1.8.3.5, 1.8.3.6). Catalysed by prenylcysteine oxidase / farnesylcysteine lyase: 132836915.
